LOC103339762 targets
Prunus mume, PlantRegMap

Product: putative homeobox-leucine zipper protein ATHB-51
Method: promoter motif matches that lie in conserved elements or pass the FunTFBS conservation filter

Targets with a functional binding site (FunTFBS) (5):
LOC103320073 LOC103325664 LOC103335117 LOC103335655 LOC103340064

Targets with a motif in a conserved element (60):
LOC103328201, LOC103333716, LOC103324353, LOC103328333, LOC103327268, LOC103333781, LOC103334429, LOC103327556, LOC103325202, LOC103332912, LOC103322740, LOC103341417, LOC103340027, LOC103330816, LOC103326103, petN, LOC103318578, LOC103321644, LOC103322581, LOC103339215, LOC103335209, LOC103341035, LOC103339808, LOC103318613, LOC107881924,
LOC103332191, LOC103321756, LOC103332317, LOC103344491, LOC103328564, LOC103340020, LOC103321907, LOC103324161, TRNAE-UUC, LOC103341995, LOC103318601, LOC103320941, LOC103332263, TRNAA-AGC, LOC103340173, LOC103332315, LOC103337870, LOC103342191, LOC103334886, LOC103325437, LOC103333210, LOC103335807, LOC103342901, LOC103319972, LOC103323051,
LOC103333391, LOC103339646, LOC103333276, LOC103343277, LOC103335489, LOC103338555, LOC103325180, LOC103324776, LOC103327412, LOC103324911
